Tyrosine metabolism - Rhagoletis zephyria (snowberry fruit fly)
KEGG pathway rze00350
Organism: Rhagoletis zephyria (snowberry fruit fly) (Eukaryotes > Animals > Insects > Diptera)
The steps and any description are KEGG's general ones. This genome's genes are matched to them by orthology.
Class: Metabolism > Amino acid metabolism

Catecholamine biosynthesis, tyrosine => dopamine => noradrenaline => adrenaline (module M00042, partly present)
Step 1: L-Tyrosine => 3,4-Dihydroxy-L-phenylalanine. L-Tyrosine + Oxygen <=> 3,4-Dihydroxy-L-phenylalanine + H2O (R00731, EC 1.14.18.1). Catalysed by tyrosinase: 108366181. Alternatively: Tetrahydrobiopterin + L-Tyrosine + Oxygen <=> 3,4-Dihydroxy-L-phenylalanine + Dihydrobiopterin + H2O (R01815, EC 1.14.16.2). Catalysed by tyrosine 3-monooxygenase: 108379189, ple (108380146).
Step 2: 3,4-Dihydroxy-L-phenylalanine => Dopamine. 3,4-Dihydroxy-L-phenylalanine <=> Dopamine + CO2 (R02080, EC 4.1.1.28). Catalysed by aromatic-L-amino-acid/L-tryptophan decarboxylase: 108376489, Ddc (108375249).
Step 3: Dopamine => L-Noradrenaline. Dopamine + 2 Ascorbate + Oxygen <=> L-Noradrenaline + 2 Monodehydroascorbate + H2O (R02535, EC 1.14.17.1). Catalysed by dopamine beta-monooxygenase: Tbh (108360686).
Step 4: L-Noradrenaline => L-Adrenaline. Reaction R02533. No gene is listed for this step.

Tyrosine degradation, tyrosine => homogentisate (module M00044, partly present)
Step 1: L-Tyrosine <=> 3-(4-Hydroxyphenyl)pyruvate. L-Tyrosine + 2-Oxoglutarate <=> 3-(4-Hydroxyphenyl)pyruvate + L-Glutamate (R00734, EC 2.6.1.1, 2.6.1.5). Catalysed by tyrosine aminotransferase: 108367752, 108378366; aspartate aminotransferase, cytoplasmic: Got1 (108371149); aspartate aminotransferase, mitochondrial: Got2 (108377765), 108379703, 108381005.
Step 2: 3-(4-Hydroxyphenyl)pyruvate => Homogentisate. 3-(4-Hydroxyphenyl)pyruvate + Oxygen <=> Homogentisate + CO2 (R02521, EC 1.13.11.27). Catalysed by 4-hydroxyphenylpyruvate dioxygenase: 108371727, Hpd (108364851), 108355573.
Step 3: Homogentisate => 4-Maleylacetoacetate. Reaction R02519. No gene is listed for this step.
Step 4: 4-Maleylacetoacetate <=> 4-Fumarylacetoacetate (R03181, EC 5.2.1.2). Catalysed by maleylacetoacetate isomerase: 108363897, LOC108375150 (108375150).
Step 5: 4-Fumarylacetoacetate => Acetoacetate + Fumarate. Acetoacetate + Fumarate <=> 4-Fumarylacetoacetate + H2O (R01364, EC 3.7.1.2). Catalysed by fumarylacetoacetase: 108369547.

Further reactions
  3,4-Dihydroxy-L-phenylalanine => 3,4-Dihydroxyphenylacetaldehyde. 3,4-Dihydroxy-L-phenylalanine + Oxygen + H2O <=> 3,4-Dihydroxyphenylacetaldehyde + CO2 + Ammonia + Hydrogen peroxide (R11916, EC 4.1.1.107). Catalysed by 3,4-dihydroxyphenylacetaldehyde synthase: 108373418, 108357276.
  3,4-Dihydroxyphenylacetaldehyde => 3,4-Dihydroxyphenylacetate. 3,4-Dihydroxyphenylacetaldehyde + NAD+ + H2O <=> 3,4-Dihydroxyphenylacetate + NADH + H+ (R03300, EC 1.2.1.5). Catalysed by aldehyde dehydrogenase (NAD(P)+): Aldh-III (108359609), 108373981.
  3,4-Dihydroxyphenylacetaldehyde => 3,4-Dihydroxyphenylacetate. 3,4-Dihydroxyphenylacetaldehyde + NADP+ + H2O <=> 3,4-Dihydroxyphenylacetate + NADPH + H+ (R03302, EC 1.2.1.5). Catalysed by aldehyde dehydrogenase (NAD(P)+): Aldh-III, 108373981.
  L-Dopachrome <=> 5,6-Dihydroxyindole-2-carboxylate (R03673, EC 5.3.3.12). Catalysed by dopachrome tautomerase: 108363995.
  5,6-Dihydroxyindole => Indole-5,6-quinone. 2 5,6-Dihydroxyindole + Oxygen <=> 2 Indole-5,6-quinone + 2 H2O (R04884, EC 1.14.18.1). Catalysed by tyrosinase: 108366181.
  L-Tyrosine => Tyramine. L-Tyrosine <=> Tyramine + CO2 (R00736, EC 4.1.1.28). Catalysed by aromatic-L-amino-acid/L-tryptophan decarboxylase: 108376489, Ddc.
  Tyramine => 4-Hydroxyphenylacetaldehyde. Tyramine + H2O + Oxygen <=> 4-Hydroxyphenylacetaldehyde + Ammonia + Hydrogen peroxide (R02382, EC 1.4.3.4). Catalysed by monoamine oxidase: 108371695, 108366013.
  4-Hydroxyphenylacetaldehyde <=> 4-Hydroxyphenylacetate. 4-Hydroxyphenylacetaldehyde + NAD+ + H2O <=> 4-Hydroxyphenylacetate + NADH + H+ (R02695, EC 1.2.1.5). Catalysed by aldehyde dehydrogenase (NAD(P)+): Aldh-III, 108373981.
  3-Fumarylpyruvate => Pyruvate + Fumarate. 3-Fumarylpyruvate + H2O <=> Fumarate + Pyruvate (R01085, EC 3.7.1.5). Catalysed by acylpyruvate hydrolase: 108361736, 108371777.
  4-Hydroxyphenylacetaldehyde <=> 4-Hydroxyphenylacetate. 4-Hydroxyphenylacetaldehyde + NADP+ + H2O <=> 4-Hydroxyphenylacetate + NADPH + H+ (R02697, EC 1.2.1.5). Catalysed by aldehyde dehydrogenase (NAD(P)+): Aldh-III, 108373981.
  L-Tyrosine => Dopaquinone. 3,4-Dihydroxy-L-phenylalanine + L-Tyrosine + Oxygen <=> Dopaquinone + 3,4-Dihydroxy-L-phenylalanine + H2O (R02078, EC 1.14.18.1). Catalysed by tyrosinase: 108366181.
  3-(4-Hydroxyphenyl)pyruvate <=> 2-Hydroxy-3-(4-hydroxyphenyl)propenoate (R03342, EC 5.3.2.1). Catalysed by phenylpyruvate tautomerase: 108354411.
  Dopamine => 3,4-Dihydroxyphenylacetaldehyde. Dopamine + H2O + Oxygen <=> 3,4-Dihydroxyphenylacetaldehyde + Ammonia + Hydrogen peroxide (R04300, EC 1.4.3.4). Catalysed by monoamine oxidase: 108371695, 108366013.
  3-Methoxytyramine => 3-Methoxy-4-hydroxyphenylacetaldehyde. 3-Methoxytyramine + H2O + Oxygen <=> 3-Methoxy-4-hydroxyphenylacetaldehyde + Hydrogen peroxide + Ammonia (R04890, EC 1.4.3.4). Catalysed by monoamine oxidase: 108371695, 108366013.
  3-Methoxy-4-hydroxyphenylacetaldehyde => Homovanillate. 3-Methoxy-4-hydroxyphenylacetaldehyde + NAD+ + H2O <=> Homovanillate + NADH + H+ (R04888, EC 1.2.1.5). Catalysed by aldehyde dehydrogenase (NAD(P)+): Aldh-III, 108373981.
  3-Methoxy-4-hydroxyphenylacetaldehyde => Homovanillate. 3-Methoxy-4-hydroxyphenylacetaldehyde + NADP+ + H2O <=> Homovanillate + NADPH + H+ (R04889, EC 1.2.1.5). Catalysed by aldehyde dehydrogenase (NAD(P)+): Aldh-III, 108373981.
  L-Noradrenaline => 3,4-Dihydroxymandelaldehyde. L-Noradrenaline + H2O + Oxygen <=> 3,4-Dihydroxymandelaldehyde + Ammonia + Hydrogen peroxide (R02532, EC 1.4.3.4). Catalysed by monoamine oxidase: 108371695, 108366013.
  3,4-Dihydroxymandelaldehyde <=> 3,4-Dihydroxymandelate. 3,4-Dihydroxymandelaldehyde + NAD+ + H2O <=> 3,4-Dihydroxymandelate + NADH + H+ (R04882, EC 1.2.1.5). Catalysed by aldehyde dehydrogenase (NAD(P)+): Aldh-III, 108373981.
  3,4-Dihydroxymandelaldehyde <=> 3,4-Dihydroxymandelate. 3,4-Dihydroxymandelaldehyde + NADP+ + H2O <=> 3,4-Dihydroxymandelate + NADPH + H+ (R04883, EC 1.2.1.5). Catalysed by aldehyde dehydrogenase (NAD(P)+): Aldh-III, 108373981.
  L-Normetanephrine => 3-Methoxy-4-hydroxyphenylglycolaldehyde. L-Normetanephrine + H2O + Oxygen <=> 3-Methoxy-4-hydroxyphenylglycolaldehyde + Ammonia + Hydrogen peroxide (R04893, EC 1.4.3.4). Catalysed by monoamine oxidase: 108371695, 108366013.
  3-Methoxy-4-hydroxyphenylglycolaldehyde => 3-Methoxy-4-hydroxymandelate. 3-Methoxy-4-hydroxyphenylglycolaldehyde + NAD+ + H2O <=> 3-Methoxy-4-hydroxymandelate + NADH + H+ (R04891, EC 1.2.1.5). Catalysed by aldehyde dehydrogenase (NAD(P)+): Aldh-III, 108373981.
  3-Methoxy-4-hydroxyphenylglycolaldehyde => 3-Methoxy-4-hydroxymandelate. 3-Methoxy-4-hydroxyphenylglycolaldehyde + NADP+ + H2O <=> 3-Methoxy-4-hydroxymandelate + NADPH + H+ (R04892, EC 1.2.1.5). Catalysed by aldehyde dehydrogenase (NAD(P)+): Aldh-III, 108373981.
  L-Adrenaline => 3,4-Dihydroxymandelaldehyde. L-Adrenaline + H2O + Oxygen <=> 3,4-Dihydroxymandelaldehyde + Methylamine + Hydrogen peroxide (R02919, EC 1.4.3.4). Catalysed by monoamine oxidase: 108371695, 108366013.
  L-Metanephrine => 3-Methoxy-4-hydroxyphenylglycolaldehyde. L-Metanephrine + H2O + Oxygen <=> 3-Methoxy-4-hydroxyphenylglycolaldehyde + Hydrogen peroxide + Methylamine (R04894, EC 1.4.3.4). Catalysed by monoamine oxidase: 108371695, 108366013.
  3,4-Dihydroxyphenylethyleneglycol <=> 3,4-Dihydroxymandelaldehyde. 3,4-Dihydroxyphenylethyleneglycol + NAD+ <=> 3,4-Dihydroxymandelaldehyde + NADH + H+ (R04880, EC 1.1.1.1). Catalysed by S-(hydroxymethyl)glutathione dehydrogenase / alcohol dehydrogenase: 108369754, 108371433, Fdh (108372304); alcohol dehydrogenase 1/7: 108378126.

Other genes on the map
  108382375: tyrosine decarboxylase-like [K22329; EC 4.1.1.25]
  Tdc2 (108354027): aromatic-L-amino-acid decarboxylase isoform X1 [K22329; EC 4.1.1.25]
